A KEGG organism pathway
Organism: Bacteroides finegoldii (Prokaryotes > Bacteria > Bacteroidota > Bacteroides)
Genes are placed on KEGG's reference pathway by orthology. The organism may not use every step.
Only part of this genome's gene assignments is listed here.

## Reaction sequence 1
Step 1: L-Serine => O-Acetyl-L-serine. L-Serine + Acetyl-CoA <=> O-Acetyl-L-serine + CoA (R00586, EC 2.3.1.30). Catalysed by serine O-acetyltransferase: BFINE_10800, BFINE_33130.
Step 2: O-Acetyl-L-serine + Hydrogen sulfide => L-Cysteine. O-Acetyl-L-serine + Hydrogen sulfide <=> L-Cysteine + Acetate (R00897, EC 2.5.1.47). Catalysed by cysteine synthase: BFINE_54020.

## Further reactions
Sulfate <=> Adenylyl sulfate. ATP + Sulfate <=> Diphosphate + Adenylyl sulfate (R00529, EC 2.7.7.4). Catalysed by sulfate adenylyltransferase subunit 1: cysN (BFINE_43090); sulfate adenylyltransferase subunit 2: BFINE_43110.
Adenylyl sulfate => 3'-Phosphoadenylyl sulfate. ATP + Adenylyl sulfate <=> ADP + 3'-Phosphoadenylyl sulfate (R00509, EC 2.7.1.25). Catalysed by adenylylsulfate kinase: cysC (BFINE_43120).
3'-Phosphoadenylyl sulfate => Adenylyl sulfate. 3'-Phosphoadenylyl sulfate + H2O <=> Adenylyl sulfate + Orthophosphate (R00508, EC 3.1.3.7). Catalysed by 3'(2'), 5'-bisphosphate nucleotidase: BFINE_43150.
L-Homoserine => O-Succinyl-L-homoserine. Succinyl-CoA + L-Homoserine <=> CoA + O-Succinyl-L-homoserine (R01777, EC 2.3.1.46). Catalysed by homoserine O-succinyltransferase/O-acetyltransferase: metA (BFINE_01370).

Name of this pathway: Sulfur metabolism - Bacteroides finegoldii
KEGG pathway bfin00920
Class: Metabolism > Energy metabolism

## Modules complete in this genome
Cysteine biosynthesis, serine => cysteine (M00021)
